Organism: Thalassolituus oleivorans MIL-1, genome GCF_000355675.1 (Gammaproteobacteria); 17 of 23 orthologous groups of one pathway present.

- AroG1, 3-deoxy-D-arabino-heptulosonate 7-phosphate (DAHP) synthase (COG0722; EC 2.5.1.54): TOL_RS07775 (WP_015486771.1, 438 aa)
- AroB, 3-dehydroquinate synthetase (COG0337; EC 4.2.3.4): TOL_RS15615 (WP_015488340.1, 363 aa)
- AroQ, 3-dehydroquinate dehydratase (COG0757; EC 4.2.1.10): TOL_RS13740 (WP_015487956.1, 151 aa)
- AroE, Shikimate 5-dehydrogenase (COG0169; EC 1.1.1.25): TOL_RS00555 (WP_015485308.1, 275 aa)
- AroK, Shikimate kinase (COG0703; EC 2.7.1.71): TOL_RS15620 (WP_197019469.1, 172 aa)
- AroA, 5-enolpyruvylshikimate-3-phosphate synthase (COG0128; EC 2.5.1.19): TOL_RS11025 (WP_015487406.1, 747 aa)
- AroC, Chorismate synthase (COG0082; EC 4.2.3.5): TOL_RS11180 (WP_015487437.1, 368 aa)
- PheA, Chorismate mutase (COG1605; EC 5.4.99.5): TOL_RS11035 (WP_015487408.1, 363 aa)
- PheA2, Prephenate dehydratase (COG0077; EC 4.2.1.51): TOL_RS10150 (WP_015487234.1, 282 aa), TOL_RS11035 (WP_015487408.1, 363 aa)
- TyrA, Prephenate dehydrogenase (COG0287; EC 1.3.1.12): TOL_RS11025 (WP_015487406.1, 747 aa)
- TrpE, Anthranilate/para-aminobenzoate synthases component I (COG0147): TOL_RS03150 (WP_015485824.1, 494 aa), TOL_RS07800 (WP_015486777.1, 428 aa)
- PabA, Anthranilate/para-aminobenzoate synthase component II (glutamine amidotransferase) (COG0512): TOL_RS03155 (WP_041588384.1, 197 aa)
- TrpD, Anthranilate phosphoribosyltransferase glycosyltransferase domain (COG0547; EC 2.4.2.18): TOL_RS03160 (WP_015485826.1, 348 aa), TOL_RS08600 (WP_015486930.1, 321 aa)
- TrpF, Phosphoribosylanthranilate isomerase (COG0135; EC 5.3.1.24): TOL_RS07400 (WP_015486693.1, 213 aa)
- TrpC, Indole-3-glycerol phosphate synthase (COG0134; EC 4.1.1.48): TOL_RS03165 (WP_015485827.1, 266 aa)
- TrpA, Tryptophan synthase alpha chain (COG0159; EC 4.2.1.20): TOL_RS07410 (WP_015486695.1, 267 aa)
- TrpB, Tryptophan synthase beta chain (COG0133; EC 4.2.1.20): TOL_RS07405 (WP_015486694.1, 404 aa)
Not found in this genome: AroGA (COG2876), AroG2 (COG3200), AroD (COG0710), AroK2 (COG1685), AroH (COG4401), TrpB2 (COG1350)

Pathway or system: Aromatic amino acid biosynthesis.
